A KEGG organism pathway
Organism: Candidatus Accumulibacter cognatus (Prokaryotes > Bacteria > Betaproteobacteria > Accumulibacter)
The steps and any description are KEGG's general ones. This genome's genes are matched to them by orthology.
Only part of this genome's gene assignments is listed here.

Reactions
(2E)-5-Methylhexa-2,4-dienoyl-CoA => 3-Hydroxy-5-methylhex-4-enoyl-CoA. (2E)-5-Methylhexa-2,4-dienoyl-CoA + H2O <=> 3-Hydroxy-5-methylhex-4-enoyl-CoA (R08093, EC 4.2.1.17). Catalysed by enoyl-CoA hydratase: HWD57_17185.
cis-2-Methyl-5-isopropylhexa-2,5-dienoyl-CoA => 3-Hydroxy-2,6-dimethyl-5-methylene-heptanoyl-CoA. cis-2-Methyl-5-isopropylhexa-2,5-dienoyl-CoA + H2O <=> 3-Hydroxy-2,6-dimethyl-5-methylene-heptanoyl-CoA (R06411, EC 4.2.1.17). Catalysed by enoyl-CoA hydratase: HWD57_17185.
trans-2-Methyl-5-isopropylhexa-2,5-dienoyl-CoA => 3-Hydroxy-2,6-dimethyl-5-methylene-heptanoyl-CoA. trans-2-Methyl-5-isopropylhexa-2,5-dienoyl-CoA + H2O <=> 3-Hydroxy-2,6-dimethyl-5-methylene-heptanoyl-CoA (R06412, EC 4.2.1.17). Catalysed by enoyl-CoA hydratase: HWD57_17185.

Name of this pathway: Pinene, camphor and geraniol degradation - Candidatus Accumulibacter cognatus
KEGG pathway acog00907
Class: Metabolism > Metabolism of terpenoids and polyketides
